Organism: Zostera marina
Source: MapMan bin assignment (PLAZA 5.0)

Genes assigned to this bin (1):
- Zosma03g19410

MapMan bin: Cell cycle organisation > mitosis and meiosis > metaphase to anaphase transition > Anaphase-Promoting Complex/Cyclosome (APC/C)-dependent ubiquitination > APC/C E3 ubiquitin protein ligase complex > platform subcomplex > component APC4
Identifier: 13.3.3.1.1.1.2
Parent bin: Cell cycle organisation > mitosis and meiosis > metaphase to anaphase transition > Anaphase-Promoting Complex/Cyclosome (APC/C)-dependent ubiquitination > APC/C E3 ubiquitin protein ligase complex > platform subcomplex
